Glycerophospholipid metabolism in Pacificibacter maritimus

Class: Membrane lipid metabolism. Proteins placed by automatic annotation (unreviewed entries).

Member: glycerol-3-phosphate dehydrogenase [NAD(P)(+)] (EC 1.1.1.94); glycerol-3-phosphate dehydrogenase (NAD(+)) (EC 1.1.1.8). Genes: gpsA (EDD53_2509, A0A3N4UCG5)
  sn-glycerol 3-phosphate + NAD(+) = dihydroxyacetone phosphate + NADH + H(+) [RHEA:11092]
  sn-glycerol 3-phosphate + NADP(+) = dihydroxyacetone phosphate + NADPH + H(+) [RHEA:11096]
